Choline biosynthesis I

Organism: Gossypium raimondii
Source: Plant Reactome R-GRA-1119556; GO: choline biosynthetic process (GO:0042425)

Inferred computationally, by protein orthology, from the curated rice pathway; names of forms and residue numbers follow that pathway's proteins.

Part of: Fatty acid and lipid metabolism

Steps in order:

Step 1: L-serine->ethanolamine+CO2
Inputs: L-Ser
Outputs: ETA + CO2
Compartment: cytosol
Enzyme or catalyst: Homologues of Serine decarboxylase, carboxy-lyase activity (EC 4.1.1)
Where:
  L-Ser = L-serine zwitterion
  ETA = ethanolaminium(1+)
  Homologues of Serine decarboxylase = any of LOC105786252, LOC105769807
Leads to: step 2

Step 2: ethanolamine+ATP->phosphoryl-ethanolamine+ADP
Inputs: ETA + ATP
Outputs: PETA + ADP
Compartment: cytosol
Enzyme or catalyst: Homologues of Ethanolamine kinase, ethanolamine kinase activity (EC 2.7.1.82)
Where:
  PETA = O-phosphoethanolamine
  Homologues of Ethanolamine kinase = any of LOC105770435, LOC105776780, LOC105770444, LOC105774025
Leads to: step 3

Step 3: phosphoryl-ethanolamine+SAM->N-methylethanolamine phosphate+SAH
Inputs: PETA + AdoMet
Outputs: N-methylethanolamine phosphate + AdoHcy
Compartment: cytosol
Where:
  AdoMet = S-adenosyl-L-methionine zwitterion
  AdoHcy = S-adenosyl-L-homocysteine zwitterion
Leads to: step 4

Step 4: N-methylethanolamine phosphate+SAM->N-dimethylethanolamine phosphate+SAH
Inputs: N-methylethanolamine phosphate + AdoMet
Outputs: N,N-dimethylethanolamine phosphate + AdoHcy
Compartment: cytosol
Enzyme or catalyst: Homologues of Phosphoethanolamine N-methyltransferase, phosphoethanolamine N-methyltransferase activity (EC 2.1.1.103)
Where:
  Homologues of Phosphoethanolamine N-methyltransferase = any of LOC105765669, LOC105794081
Leads to: step 5

Step 5: N-dimethylethanolamine phosphate+SAM->phosphoryl-choline+SAH
Inputs: N,N-dimethylethanolamine phosphate + AdoMet
Outputs: ChoP + AdoHcy
Compartment: cytosol
Where:
  ChoP = phosphocholine

Members (8): LOC105765669, LOC105769807, LOC105770435, LOC105770444, LOC105774025, LOC105776780, LOC105786252, LOC105794081